# Protein modification > phosphorylation > protein kinase (NAK)

Organism: Trifolium pratense
Source: MapMan bin assignment (PLAZA 5.0)

Genes assigned to this bin (2):
- TPR.G12241
- TPR.G2054

Identifier: 18.4.13
Parent bin: Protein modification > phosphorylation
